A KEGG organism pathway
Organism: Microbulbifer celer (Prokaryotes > Bacteria > other Gammaproteobacteria > Microbulbifer)
The steps and any description are KEGG's general ones. This genome's genes are matched to them by orthology.

[Interactions and regulation (reference wiring, genes placed by orthology)]
Orthophosphate is linked to phoR (relation type not given).
phoR activates phoB by phosphorylation.
phoB induces expression of LPW13_16610 [ALP].
Magnesium cation is linked to LPW13_04530 [phoQ] (relation type not given).
LPW13_04530 [phoQ] activates LPW13_04525 [phoP] by phosphorylation.
Polymyxin B is linked to LPW13_04530 [phoQ] (relation type not given).
LPW13_04875 [cpxR] induces expression of LPW13_05235 [degP].
csrA induces expression of LPW13_05270 [barA].
LPW13_05270 [barA] activates LPW13_07445 [uvrY] by phosphorylation.
Ubiquinone/Menaquinone/2-Demethylmenaquinone inhibits LPW13_00405 [arcB]/LPW13_17260 [arcB].
Nitrogen is linked to glnL (relation type not given).
glnL activates glnG by phosphorylation.
glnG induces expression of glnA group (glnA, LPW13_05450 [glnA], LPW13_06910 [glnA], LPW13_10530 [glnA], LPW13_10600 [glnA]).
LPW13_11665 [pilS] activates the complex of LPW13_11670 [pilR] + LPW13_02680 [rpoN] by phosphorylation.
The complex of LPW13_14770 [pilJ] + LPW13_14765 [chpA] + LPW13_14775 [pilI] activates pilG and pilH by phosphorylation.
The complex of cheA + LPW13_01810 [aer] + LPW13_01805 [cheW] activates cheY and LPW13_01820 [cheB] by phosphorylation.
LPW13_01820 [cheB] inhibits LPW13_01810 [aer] by demethylation.
LPW13_01815 [cheR] activates LPW13_01810 [aer] by methylation.
Fe-enterobactin is linked to LPW13_00580 [pfeS] (relation type not given).
LPW13_00580 [pfeS] activates LPW13_00575 [pfeR] by phosphorylation.
LPW13_15070 [algZ] activates LPW13_15065 [algR] by phosphorylation.
LPW13_00675 [regB] activates LPW13_00680 [regA] by phosphorylation.
LPW13_00680 [regA] induces expression of petA, LPW13_02770 [CYTB], ccoN, ccoO, LPW13_03855 [ccoQ], ccoP, LPW13_00965 [cydA]/LPW13_15950 [cydA] and cydB/LPW13_00960 [cydB].
LPW13_08760 [hsbR] inhibits LPW13_08765 [hsbA] by phosphorylation.
LPW13_08765 [hsbA] inhibits flgM.
flgM inhibits LPW13_01850 [fliA].

[Genes]
phoR (LPW13_16205): phosphate regulon sensor histidine kinase PhoR [K07636; EC 2.7.13.3]
phoB (LPW13_16210): phosphate regulon transcriptional regulator PhoB [K07657]
LPW13_16610: alkaline phosphatase [K01077; EC 3.1.3.1]
LPW13_15260: alkaline phosphatase D family protein [K01113; EC 3.1.3.1]
LPW13_02415: phosphate ABC transporter substrate-binding protein [K02040]
LPW13_16145: PstS family phosphate ABC transporter substrate-binding protein [K02040]
LPW13_04530: histidine kinase [K07637; EC 2.7.13.3]
LPW13_04525: response regulator transcription factor [K07660]
LPW13_04875: response regulator transcription factor [K07662]
LPW13_05235: DegQ family serine endoprotease [K04771; EC 3.4.21.107]
LPW13_16120: efflux RND transporter periplasmic adaptor subunit [K07798]
LPW13_16125: efflux RND transporter permease subunit [K07787]
LPW13_02050: flagellar transcriptional regulator FlhD [K02403]
flhC (LPW13_02055): flagellar transcriptional regulator FlhC [K02402]
LPW13_02020: FliC/FljB family flagellin [K02406]
LPW13_01850: RNA polymerase sigma factor FliA [K02405]
motA (LPW13_01790): flagellar motor stator protein MotA [K02556]
LPW13_00405: response regulator [K07648; EC 2.7.13.3]
LPW13_17260: response regulator [K07648; EC 2.7.13.3]
LPW13_15475: COX15/CtaA family protein [K02259; EC 1.17.99.9]
dnaA (LPW13_15735): chromosomal replication initiator protein DnaA [K02313]
LPW13_11760: histidine kinase [K14980; EC 2.7.13.3]
LPW13_00580: sensor histidine kinase [K19609; EC 2.7.13.3]
LPW13_00575: response regulator transcription factor [K19610]
LPW13_11085: NAD-dependent malic enzyme [K00027; EC 1.1.1.38]
LPW13_15070: histidine kinase [K08082; EC 2.7.13.3]
LPW13_15065: LytTR family DNA-binding domain-containing protein [K08083]
LPW13_12130: ATP-binding cassette domain-containing protein [K09697; EC 7.2.2.4]
LPW13_12125: ABC transporter permease [K09696]
LPW13_05270: response regulator [K07678; EC 2.7.13.3]
LPW13_07445: response regulator [K07689]
csrA (LPW13_03760): carbon storage regulator CsrA [K03563]
LPW13_04275: beta-lactamase family protein [K01467; EC 3.5.2.6]
LPW13_17360: beta-lactamase [K01467; EC 3.5.2.6]
LPW13_07575: spore coat U domain-containing protein [K27078]
LPW13_07590: spore coat U domain-containing protein [K27078]
LPW13_07580: fimbria/pilus periplasmic chaperone [K07346]
LPW13_07585: fimbria/pilus outer membrane usher protein [K07347]
LPW13_04925: [protein-PII] uridylyltransferase [K00990; EC 2.7.7.59]
glnL (LPW13_16740): nitrogen regulation protein NR(II) [K07708; EC 2.7.13.3]
glnG (LPW13_16745): nitrogen regulation protein NR(I) [K07712]
LPW13_05450: glutamine synthetase family protein [K01915; EC 6.3.1.2]
LPW13_06910: glutamine synthetase family protein [K01915; EC 6.3.1.2]
LPW13_10530: glutamine synthetase family protein [K01915; EC 6.3.1.2]
LPW13_10600: glutamine synthetase [K01915; EC 6.3.1.2]
glnA (LPW13_16730): glutamate--ammonia ligase [K01915; EC 6.3.1.2]
LPW13_10795: sigma-54 dependent transcriptional regulator [K07713]
LPW13_02790: acetyl-CoA C-acyltransferase [K00626; EC 2.3.1.9]
LPW13_09240: acetyl-CoA C-acyltransferase [K00626; EC 2.3.1.9]
LPW13_11665: HAMP domain-containing histidine kinase [K02668; EC 2.7.13.3]
LPW13_11670: sigma-54 dependent transcriptional regulator [K02667]
LPW13_02680: RNA polymerase factor sigma-54 [K03092]
LPW13_01815: chemotaxis protein-glutamate O-methyltransferase [K00575; EC 2.1.1.80]
LPW13_01810: methyl-accepting chemotaxis protein [K03776]
LPW13_01805: chemotaxis protein CheW [K03408]
cheA (LPW13_01800): chemotaxis protein CheA [K03407; EC 2.7.13.3]
cheY (LPW13_01830): chemotaxis response regulator CheY [K03413]
LPW13_01820: chemotaxis response regulator protein-glutamate methylesterase [K03412; EC 3.1.1.61, 3.5.1.44]
LPW13_14770: methyl-accepting chemotaxis protein [K02660]
LPW13_14775: chemotaxis protein CheW [K02659]
LPW13_14765: Hpt domain-containing protein [K06596]
pilG (LPW13_14785): twitching motility response regulator PilG [K02657]
pilH (LPW13_14780): twitching motility response regulator PilH [K02658]
LPW13_14760: chemotaxis protein CheW [K06598]
LPW13_11480: cyclic nucleotide-binding domain-containing protein [K10914]
crp (LPW13_13450): cAMP-activated global transcriptional regulator CRP [K10914]
LPW13_00675: hypothetical protein [K15011; EC 2.7.13.3]
LPW13_00680: response regulator [K15012]
petA (LPW13_02765): ubiquinol-cytochrome c reductase iron-sulfur subunit [K00411; EC 7.1.1.8]
LPW13_02770: ubiquinol-cytochrome c reductase [K00412]
ccoN (LPW13_03845): cytochrome-c oxidase, cbb3-type subunit I [K00404; EC 7.1.1.9]
ccoO (LPW13_03850): cytochrome-c oxidase, cbb3-type subunit II [K00405]
LPW13_03855: cbb3-type cytochrome c oxidase subunit 3 [K00407]
ccoP (LPW13_03860): cytochrome-c oxidase, cbb3-type subunit III [K00406]
LPW13_00965: cytochrome ubiquinol oxidase subunit I [K00425; EC 7.1.1.7]
LPW13_15950: cytochrome ubiquinol oxidase subunit I [K00425; EC 7.1.1.7]
LPW13_00960: cytochrome d ubiquinol oxidase subunit II [K00426; EC 7.1.1.7]
cydB (LPW13_15955): cytochrome d ubiquinol oxidase subunit II [K00426; EC 7.1.1.7]
LPW13_18115: TolC family outer membrane protein [K12340]
wecB (LPW13_02140): UDP-N-acetylglucosamine 2-epimerase (non-hydrolyzing) [K01791; EC 5.1.3.14]
wecC (LPW13_02145): UDP-N-acetyl-D-mannosamine dehydrogenase [K02472; EC 1.1.1.336]
LPW13_05085: pectinesterase family protein [K01051; EC 3.1.1.11]
LPW13_03580: cellulase family glycosylhydrolase [K01179; EC 3.2.1.4]
LPW13_03585: glycoside hydrolase family 9 protein [K01179; EC 3.2.1.4]
LPW13_06995: glycoside hydrolase family 9 protein [K01179; EC 3.2.1.4]
LPW13_10390: cellulase family glycosylhydrolase [K01179; EC 3.2.1.4]
LPW13_12620: glycoside hydrolase family 9 protein [K01179; EC 3.2.1.4]
LPW13_10385: glycoside hydrolase family 6 protein [K19668; EC 3.2.1.91]
LPW13_01665: FecR domain-containing protein [K07165]
LPW13_10360: FecR domain-containing protein [K07165]
LPW13_10720: FecR family protein [K07165]
LPW13_16880: FecR domain-containing protein [K07165]
LPW13_08760: SpoIIE family protein phosphatase [K20977]
LPW13_08765: STAS domain-containing protein [K20978]
flgM (LPW13_01870): flagellar biosynthesis anti-sigma factor FlgM [K02398]

Name of this pathway: Two-component system - Microbulbifer celer
KEGG pathway mcel02020
Class: Environmental Information Processing > Signal transduction
